Biosynthesis of siderophore group nonribosomal peptides - Mycobacterium xenopi
KEGG pathway mxe01053
Organism: Mycobacterium xenopi (Prokaryotes > Bacteria > Actinomycetota > Mycobacterium)
The steps and any description are KEGG's general ones. This genome's genes are matched to them by orthology.
Class: Metabolism > Metabolism of terpenoids and polyketides

Reactions:
Chorismate <=> Isochorismate (R01717, EC 5.4.4.2). Catalysed by isochorismate synthase: entC (MYXE_36590).
Isochorismate => Salicylate. Isochorismate <=> Salicylate + Pyruvate (R06602, EC 4.2.99.21). Catalysed by salicylate synthetase: mbtI (MYXE_18740).

Other genes on the map:
mbtA (MYXE_18820): 2,3-dihydroxybenzoate-AMP ligase [K04787; EC 6.3.2.-]
mbtB (MYXE_18830): phenyloxazoline synthase MbtB [K04788]
MYXE_18870: hypothetical protein [K04789]
MYXE_18850: polyketide synthase [K04790]
mbtD (MYXE_18860): polyketide synthase [K04791]
MYXE_18880: putative peptide synthetase MbtF [K04792]
mbtG (MYXE_18890): L-lysine N6-monooxygenase MbtG [K04793]
